Menaquinone biosynthesis in Clostridium colicanis DSM 13634

Class: Quinol/quinone metabolism. Proteins placed by automatic annotation (unreviewed entries).

Other members. Genes: CLCOL_08060 (A0A151APM9)
